# Solute transport > carrier-mediated transport > CPA superfamily

Organism: Eragrostis curvula
Source: MapMan bin assignment (PLAZA 5.0)

Solute transport > carrier-mediated transport > CPA superfamily > CPA-1 family (11):
EJB05_00026, EJB05_01628, EJB05_10667, EJB05_26229, EJB05_33897, EJB05_43489, EJB05_43499, EJB05_44734, EJB05_44747, EJB05_45020, EJB05_56709

Solute transport > carrier-mediated transport > CPA superfamily > CPA-2 family (30):
EJB05_33204, EJB05_34587, EJB05_41265, EJB05_00294, EJB05_03304, EJB05_47758, EJB05_24996, EJB05_40226, EJB05_47714, EJB05_10087, EJB05_34347, EJB05_54172, EJB05_36002, EJB05_53831, EJB05_35322, EJB05_35600, EJB05_00310, EJB05_24997, EJB05_18539, EJB05_00311, EJB05_36143, EJB05_33183, EJB05_41249, EJB05_00035, EJB05_43755,
EJB05_02028, EJB05_08174, EJB05_03744, EJB05_35321, EJB05_40239

Identifier: 24.2.8
Parent bin: Solute transport > carrier-mediated transport
Child terms with annotated genes: Solute transport > carrier-mediated transport > CPA superfamily > CPA-1 family (11); Solute transport > carrier-mediated transport > CPA superfamily > CPA-2 family (30)
